Protein biosynthesis > translation initiation > Pre-Initiation Complex (PIC) module > eIF2 Met-tRNA binding factor activity > eIF2-alpha kinase regulator (GCN20)
Carpinus fangiana, MapMan bin assignment (PLAZA 5.0)

Identifier: 17.4.1.2.7
Parent bin: Protein biosynthesis > translation initiation > Pre-Initiation Complex (PIC) module > eIF2 Met-tRNA binding factor activity

Genes assigned to this bin (2):
- Cfa011960
- Cfa026484
